One subsystem of Aeromonas_bestiarum_S14_bc14__testmultiplegenomes_RAST_fbamodel_SEED_model (TheMEMOLab/SalmonMicrobialGenomeAtlas_SMGA), a genome-scale metabolic model of Aeromonas bestiarum: 4 reactions and 8 genes.
The model file names no subsystems; reactions are grouped by the subsystem or pathway that their identifiers have in BiGG, VMH, KEGG or MetaCyc, so a group may be only a fragment of its pathway.

- NAD + Glycerol <=> NADH + H+ + Glycerone in the cytosol_0. glycerol NAD plus 2 oxidoreductase (EC 1.1.1.6), encoded by Aeromonas_bestiarum_S14_bc14__testmultiplegenomes.RAST.CDS.263 or Aeromonas_bestiarum_S14_bc14__testmultiplegenomes.RAST.CDS.3002.
- ATP + Glycerol => ADP + H+ + Glycerol-3-phosphate in the cytosol_0. ATP:glycerol 3-phosphotransferase (EC 2.7.1.30), encoded by Aeromonas_bestiarum_S14_bc14__testmultiplegenomes.RAST.CDS.2316.
- NAD + Glycerol <=> NADH + H+ + D-Glyceraldehyde in the cytosol_0. Glycerol:NAD+ oxidoreductase (EC 1.1.1.-, 1.1.1.1, 1.1.1.21), encoded by Aeromonas_bestiarum_S14_bc14__testmultiplegenomes.RAST.CDS.2107 or Aeromonas_bestiarum_S14_bc14__testmultiplegenomes.RAST.CDS.3276.
- H2O + NAD + D-Glyceraldehyde => NADH + 2 H+ + Glycerate in the cytosol_0. D-Glyceraldehyde:NAD+ oxidoreductase (EC 1.2.1.3), encoded by Aeromonas_bestiarum_S14_bc14__testmultiplegenomes.RAST.CDS.1832 or Aeromonas_bestiarum_S14_bc14__testmultiplegenomes.RAST.CDS.735 or Aeromonas_bestiarum_S14_bc14__testmultiplegenomes.RAST.CDS.2161.

Subsystem: Glycerolipid metabolism